Carbohydrate-active enzymes of one genome, by CAZy family (JGI protein ids).
Glycoside Hydrolases (GH) in 131 proteins; GlycosylTransferases (GT) in 65 proteins; Polysaccharide Lyases (PL) in 3 proteins; Carbohydrate Esterases (CE) in 11 proteins; Auxiliary Activitys (AA) in 22 proteins; Carbohydrate-Binding Modules (CBM) in 8 proteins

GH1
  80620
GH2
  80344
  78767
GH3
  81091
  83686
  82379
  78586
GH5
  82758
  80016
  80772
  83967
  80882
  83662
  81533
  84753
  80321
  80895
  81788
GH8
  80331
GH9
  81310
GH10
  81847
  80602
GH11
  83796
GH13
  79381
  79827
  80746
  81669
GH13+GH133
  82287
GH15
  82412
GH16
  79539
  79659
  84279
  80377
  81720
  81791
  80339
  80376
  80387
  84611
  79663
  79660
  80297
  81462
  83359
  78932
GH17
  83681
  83633
GH18
  79097
  83114
  84467
GH20
  81356
  80443
GH23
  84501
GH25
  79130
GH26
  84890
  79042
GH27
  83285
  83201
GH27+CBM35
  84966
GH28
  79368
  83294
GH30
  78760
  81779
GH31
  79112
  81829
  84334
  84743
GH32
  80420
  84336
GH35
  79883
GH36
  82227
  81015
GH37
  83830
  79459
GH38
  81208
  84550
GH39
  84742
  84739
  83280
GH42
  79471
GH43
  81486
  81917
  83291
  78810
  84121
  80591
GH43+CBM35
  79328
GH43+CBM91
  83622
GH45
  79351
  84826
  79037
  82991
GH47
  84349
  79444
  81650
GH51
  84750
  84205
  80363
GH54
  83838
GH55
  81950
GH62
  81351
GH63
  79122
GH72
  84008
GH76
  83682
GH78
  84425
  84558
GH79
  78592
  82685
GH85
  84141
GH88
  83290
GH92
  80627
  83710
  84150
GH93
  84748
GH105
  84341
GH115
  83636
GH125
  83869
GH127
  84737
GH128
  80744
  84595
  84181
  84532
  82977
GHnc
  81776
  84281
  79465
  82264
  82830
GT1
  83297
  79622
  78844
  79346
  80201
GT2
  83373
  81775
  84282
  82620
  84582
  79305
  79032
  82930
  83084
  81106
  83649
  79953
  79040
  81118
GT3
  80172
GT4
  80812
  78745
  78775
  79215
GT8
  81595
  80077
GT15
  84193
  80031
GT17
  78963
GT20
  82578
  81070
  79916
GT21
  84955
GT22
  78975
  83672
  84975
  80981
GT24
  83883
GT31
  79466
  79591
GT32
  79238
  83864
GT33
  85118
GT39
  84454
  82706
  82925
GT41
  83992
GT48
  84006
GT50
  80992
GT57
  81255
  79355
GT58
  84486
GT59
  83000
GT66
  82827
GT69
  80351
  82434
GT71
  78686
  78687
GT76
  83008
GT90
  84723
GTnc
  81790
  80378
  80375
  81721
  81708
PL1
  84929
PL14
  80921
PL35
  81370
CE1
  85139
CE4
  80769
  84414
  80044
  79174
  84161
  81291
CE5
  81090
  83646
CE8
  80494
CE9
  84085
AA1
  78611
  79706
  82770
  79652
  83001
  80748
AA2
  84338
  82078
AA3
  81065
  84081
  80434
  84251
  79060
  80458
  78856
  82557
  82389
AA5
  82072
  82200
  80273
  80038
AA10
  82898
CBM18+GH16
  80970
CBM21
  81279
CBM43
  84007
CBM48+GH13
  81895
CBM50
  78624

Together, these records describe Pseudozyma antarctica T-34 (Psean1_1).